XMP biosynthesis via de novo pathway in Candidatus Ruthia magnifica str. Cm (Calyptogena magnifica)

Class: Purine metabolism. Proteins placed by automatic annotation (unreviewed entries).

Sub-pathway: XMP from IMP
Step 1 of 1: IMP dehydrogenase (EC 1.1.1.205). Genes: guaB (Rmag_0462, A1AWB2)
  IMP + NAD(+) + H2O = XMP + NADH + H(+) [RHEA:11708]
